Organism: Selaginella moellendorffii
Source: MapMan bin assignment (PLAZA 5.0)

Genes assigned to this bin (2):
- SMO347G0146
- SMO347G0183

MapMan bin: RNA biosynthesis > transcriptional regulation > transcription factor (LFY)
Identifier: 15.5.38
Parent bin: RNA biosynthesis > transcriptional regulation
